IMP biosynthesis via de novo pathway in Pseudoprevotella muciniphila

Class: Purine metabolism. Proteins placed by automatic annotation (unreviewed entries).

Sub-pathway: N(1)-(5-phospho-D-ribosyl)glycinamide from 5-phospho-alpha-D-ribose 1-diphosphate
Step 1 of 2: amidophosphoribosyltransferase (EC 2.4.2.14). Genes: C7Y71_006140 (A0A5P8E6X1)
  5-phospho-beta-D-ribosylamine + L-glutamate + diphosphate = 5-phospho-alpha-D-ribose 1-diphosphate + L-glutamine + H2O [RHEA:14905]
Step 2 of 2: phosphoribosylamine--glycine ligase (EC 6.3.4.13). Genes: purD (C7Y71_007630, A0A5P8E7Q7)
  5-phospho-beta-D-ribosylamine + glycine + ATP = N(1)-(5-phospho-beta-D-ribosyl)glycinamide + ADP + phosphate + H(+) [RHEA:17453]

Sub-pathway: N(2)-formyl-N(1)-(5-phospho-D-ribosyl)glycinamide from N(1)-(5-phospho-D-ribosyl)glycinamide (10-formyl THF route)
Step 1 of 1: phosphoribosylglycinamide formyltransferase 1 (EC 2.1.2.2). Genes: purN (C7Y71_009095, A0A5P8E880)
  N(1)-(5-phospho-beta-D-ribosyl)glycinamide + (6R)-10-formyltetrahydrofolate = N(2)-formyl-N(1)-(5-phospho-beta-D-ribosyl)glycinamide + (6S)-5,6,7,8-tetrahydrofolate + H(+) [RHEA:15053]

Sub-pathway: 5-amino-1-(5-phospho-D-ribosyl)imidazole from N(2)-formyl-N(1)-(5-phospho-D-ribosyl)glycinamide
Step 1 of 2: phosphoribosylformylglycinamidine synthase (EC 6.3.5.3). Genes: purL (C7Y71_009710, A0A5P8E8I8)
  N(2)-formyl-N(1)-(5-phospho-beta-D-ribosyl)glycinamide + L-glutamine + ATP + H2O = 2-formamido-N(1)-(5-O-phospho-beta-D-ribosyl)acetamidine + L-glutamate + ADP + phosphate + H(+) [RHEA:17129]
Step 2 of 2: phosphoribosylformylglycinamidine cyclo-ligase (EC 6.3.3.1). Genes: C7Y71_001460 (A0A5P8E471)
  2-formamido-N(1)-(5-O-phospho-beta-D-ribosyl)acetamidine + ATP = 5-amino-1-(5-phospho-beta-D-ribosyl)imidazole + ADP + phosphate + H(+) [RHEA:23032]

Sub-pathway: 5-amino-1-(5-phospho-D-ribosyl)imidazole-4-carboxylate from 5-amino-1-(5-phospho-D-ribosyl)imidazole (N5-CAIR route)
Step 2 of 2: 5-(carboxyamino)imidazole ribonucleotide mutase (EC 5.4.99.18). Genes: purE (C7Y71_006530, A0A5P8E6Y1)
  5-carboxyamino-1-(5-phospho-D-ribosyl)imidazole + H(+) = 5-amino-1-(5-phospho-D-ribosyl)imidazole-4-carboxylate [RHEA:13193]

Sub-pathway: 5-amino-1-(5-phospho-D-ribosyl)imidazole-4-carboxamide from 5-amino-1-(5-phospho-D-ribosyl)imidazole-4-carboxylate
Step 1 of 2: phosphoribosylaminoimidazolesuccinocarboxamide synthase (EC 6.3.2.6). Genes: purC (C7Y71_011165, A0A5P8EA39)
  5-amino-1-(5-phospho-D-ribosyl)imidazole-4-carboxylate + L-aspartate + ATP = (2S)-2-[5-amino-1-(5-phospho-beta-D-ribosyl)imidazole-4-carboxamido]succinate + ADP + phosphate + 2 H(+) [RHEA:22628]
Step 2 of 2: adenylosuccinate lyase (EC 4.3.2.2). Genes: C7Y71_011255 (A0A5P8E921)
  (2S)-2-[5-amino-1-(5-phospho-beta-D-ribosyl)imidazole-4-carboxamido]succinate = 5-amino-1-(5-phospho-beta-D-ribosyl)imidazole-4-carboxamide + fumarate [RHEA:23920]
  N(6)-(1,2-dicarboxyethyl)-AMP = fumarate + AMP [RHEA:16853]
